Fructose and mannose metabolism - Thermoanaerobacter wiegelii
KEGG pathway twi00051
Organism: Thermoanaerobacter wiegelii (Prokaryotes > Bacteria > Clostridia > Thermoanaerobacter)
Projected from a reference pathway through KEGG orthologs, so not all of it need apply to this organism.
Class: Metabolism > Carbohydrate metabolism

GDP-Man biosynthesis, Fru-6P => GDP-Man (module M01000, complete in this genome)
(1) D-Fructose 6-phosphate <=> D-Mannose 6-phosphate. D-Mannose 6-phosphate <=> D-Fructose 6-phosphate (R00772, EC 5.3.1.8). Catalysed by mannose-6-phosphate isomerase: Thewi_1677.
(2) D-Mannose 6-phosphate <=> D-Mannose 1-phosphate (R01818, EC 5.4.2.8). Catalysed by phosphomannomutase / phosphoglucomutase: Thewi_0859; mannose-1-phosphate guanylyltransferase / phosphomannomutase: Thewi_2021.
(3) D-Mannose 1-phosphate => GDP-mannose. GTP + D-Mannose 1-phosphate <=> Diphosphate + GDP-mannose (R00885, EC 2.7.7.13). Catalysed by mannose-1-phosphate guanylyltransferase: Thewi_0077; mannose-1-phosphate guanylyltransferase: Thewi_0790; mannose-1-phosphate guanylyltransferase / phosphomannomutase: Thewi_2021.

Further reactions
D-Fructose => D-Fructose 6-phosphate. ATP + D-Fructose <=> ADP + D-Fructose 6-phosphate (R00760, EC 2.7.1.4). Catalysed by fructokinase: Thewi_1857.
D-Fructose 6-phosphate => D-Fructose 1,6-bisphosphate. ATP + D-Fructose 6-phosphate <=> ADP + D-Fructose 1,6-bisphosphate (R00756, EC 2.7.1.11). Catalysed by 6-phosphofructokinase 1: Thewi_0306, Thewi_1787; ATP-dependent phosphofructokinase / diphosphate-dependent phosphofructokinase: Thewi_2059.
D-Fructose 1,6-bisphosphate => D-Fructose 6-phosphate. D-Fructose 1,6-bisphosphate + H2O <=> D-Fructose 6-phosphate + Orthophosphate (R00762, EC 3.1.3.11). Catalysed by fructose 1,6-bisphosphate aldolase/phosphatase: Thewi_0283.
D-Fructose 6-phosphate <=> D-Fructose 1,6-bisphosphate. Diphosphate + D-Fructose 6-phosphate <=> Orthophosphate + D-Fructose 1,6-bisphosphate (R00764, EC 2.7.1.90). Catalysed by ATP-dependent phosphofructokinase / diphosphate-dependent phosphofructokinase: Thewi_2059.
D-Fructose 1,6-bisphosphate <=> D-Glyceraldehyde 3-phosphate. D-Fructose 1,6-bisphosphate <=> Glycerone phosphate + D-Glyceraldehyde 3-phosphate (R01068, EC 4.1.2.13). Catalysed by fructose 1,6-bisphosphate aldolase/phosphatase: Thewi_0283; fructose-bisphosphate aldolase, class II: Thewi_0148, Thewi_1733.
D-Glyceraldehyde 3-phosphate <=> Glycerone phosphate (R01015, EC 5.3.1.1). Catalysed by triosephosphate isomerase (TIM): Thewi_1687.
D-Fructose 1-phosphate <=> Glycerone phosphate + D-Glyceraldehyde (R02568, EC 4.1.2.13). Catalysed by fructose 1,6-bisphosphate aldolase/phosphatase: Thewi_0283; fructose-bisphosphate aldolase, class II: Thewi_0148, Thewi_1733.
D-Fructose 1-phosphate => D-Fructose 1,6-bisphosphate. ATP + D-Fructose 1-phosphate <=> ADP + D-Fructose 1,6-bisphosphate (R13203, EC 2.7.1.56). Catalysed by 1-phosphofructokinase: Thewi_2587.
D-Fructose => D-Fructose 1-phosphate. Protein N(pi)-phospho-L-histidine + D-Fructose <=> Protein histidine + D-Fructose 1-phosphate (R03232, EC 2.7.1.202). Catalysed by fructose PTS system EIIA component: Thewi_2299; fructose PTS system EIIBC or EIIC component: Thewi_2585.
D-Mannose => D-Mannose 6-phosphate. Protein N(pi)-phospho-L-histidine + D-Mannose <=> Protein histidine + D-Mannose 6-phosphate (R02630, EC 2.7.1.191). Catalysed by mannose PTS system EIIA component: Thewi_1907, Thewi_1911, Thewi_2119; mannose PTS system EIIC component: Thewi_2131; mannose PTS system EIID component: Thewi_2120.
D-Sorbitol <=> D-Fructose. D-Sorbitol + NAD+ <=> D-Fructose + NADH + H+ (R00875, EC 1.1.1.14). Catalysed by L-iditol 2-dehydrogenase: Thewi_0193.
alpha-D-Glucose <=> D-Fructose (R00878, EC 5.3.1.5). Catalysed by xylose isomerase: Thewi_0219, Thewi_0220.
D-Sorbitol => Sorbitol 6-phosphate. Protein N(pi)-phospho-L-histidine + D-Sorbitol <=> Protein histidine + Sorbitol 6-phosphate (R05820, EC 2.7.1.198). Catalysed by glucitol/sorbitol PTS system EIIA component: Thewi_0316; glucitol/sorbitol PTS system EIIB component: Thewi_0313; glucitol/sorbitol PTS system EIIC component: Thewi_0312.
Sorbitol 6-phosphate <=> D-Fructose 6-phosphate. Sorbitol 6-phosphate + NAD+ <=> D-Fructose 6-phosphate + NADH + H+ (R07133, EC 1.1.1.140). Catalysed by sorbitol-6-phosphate 2-dehydrogenase: Thewi_0309.
L-Fuculose 1-phosphate => (S)-Lactaldehyde + Glycerone phosphate. L-Fuculose 1-phosphate <=> Glycerone phosphate + (S)-Lactaldehyde (R02262, EC 4.1.2.17). Catalysed by L-fuculose-phosphate aldolase: Thewi_1529.
D-Allose 6-phosphate <=> D-Allulose 6-phosphate (R09030, EC 5.3.1.6). Catalysed by ribose 5-phosphate isomerase B: Thewi_0157, Thewi_1736.
D-Mannitol 1-phosphate <=> D-Fructose 6-phosphate. D-Mannitol 1-phosphate + NAD+ <=> D-Fructose 6-phosphate + NADH + H+ (R00758, EC 1.1.1.17). Catalysed by mannitol-1-phosphate 5-dehydrogenase: Thewi_0396.
Mannitol => D-Mannitol 1-phosphate. Protein N(pi)-phospho-L-histidine + Mannitol <=> Protein histidine + D-Mannitol 1-phosphate (R02704, EC 2.7.1.197). Catalysed by mannitol PTS system EIIA component: Thewi_0395; mannitol PTS system EIICBA or EIICB component: Thewi_0393.

Modules complete in this genome
GDP-Man biosynthesis, Fru-6P => GDP-Man (M01000)
